Glycogen biosynthesis in Achromobacter dolens

Class: Glycan biosynthesis. Proteins placed by automatic annotation (unreviewed entries).

Member: starch synthase (EC 2.4.1.21). Genes: glgA (LMG26841_00446, A0A6S7BWW9)
  [(1->4)-alpha-D-glucosyl](n) + ADP-alpha-D-glucose = [(1->4)-alpha-D-glucosyl](n+1) + ADP + H(+) [RHEA:18189]
Other members. Genes: glgB_2 (LMG26841_00443, A0A6S7CTF1)
